MapMan bin: Amino acid metabolism > degradation > branched-chain amino acid > valine
Species: Carica papaya
Database: MapMan bin assignment (PLAZA 5.0)
Identifier: 4.2.7.6
Parent bin: Amino acid metabolism > degradation > branched-chain amino acid
Child terms with annotated genes: Amino acid metabolism > degradation > branched-chain amino acid > valine > 3-hydroxyisobutyrate dehydrogenase (1); Amino acid metabolism > degradation > branched-chain amino acid > valine > methylmalonate-semialdehyde dehydrogenase (3)

Amino acid metabolism > degradation > branched-chain amino acid > valine > 3-hydroxyisobutyrate dehydrogenase (1):
- Cpa.g.sc166.37

Amino acid metabolism > degradation > branched-chain amino acid > valine > methylmalonate-semialdehyde dehydrogenase (3):
- Cpa.g.sc20.27
- Cpa.g.sc10.74
- Cpa.g.sc20.29
